Organism: Tetrapyrgos nigripes. Proteins placed by automatic annotation (unreviewed entries).

Other members. Genes: D9758_001347 (A0A8H5GS96)

Pathway: 7,8-dihydroneopterin triphosphate biosynthesis (cofactor biosynthesis) in Tetrapyrgos nigripes.
